# Photosynthesis > photophosphorylation > photosystem II > assembly > stabilizing factor (Psb33)

Organism: Carica papaya
Source: MapMan bin assignment (PLAZA 5.0)

Genes assigned to this bin (1):
- Cpa.g.sc21.64

Identifier: 1.1.1.3.13
Parent bin: Photosynthesis > photophosphorylation > photosystem II > assembly
